A KEGG organism pathway
Organism: Tsukamurella paurometabola (Prokaryotes > Bacteria > Actinomycetota > Tsukamurella)
Projected from a reference pathway through KEGG orthologs, so not all of it need apply to this organism.

## Genes
Tpau_2900: DNA ligase, NAD-dependent [K01972; EC 6.5.1.2]
Tpau_4164: replicative DNA helicase [K02314; EC 5.6.2.3]
Tpau_2739: DNA primase [K02316; EC 2.7.7.101]
Tpau_2445: DNA polymerase I [K02335; EC 2.7.7.7]
Tpau_2620: DNA polymerase III, alpha subunit [K02337; EC 2.7.7.7]
Tpau_0003: DNA polymerase III, beta subunit [K02338; EC 2.7.7.7]
Tpau_2801: DNA polymerase III delta [K02340; EC 2.7.7.7]
Tpau_3874: DNA polymerase III, delta prime subunit [K02341; EC 2.7.7.7]
Tpau_2686: DNA polymerase III, epsilon subunit [K02342; EC 2.7.7.7]
Tpau_4016: DNA polymerase III, subunits gamma and tau [K02343; EC 2.7.7.7]
Tpau_3357: ribonuclease H [K03469; EC 3.1.26.4]
Tpau_1632: Ribonuclease H [K03470; EC 3.1.26.4]

The pathway described above: DNA replication - Tsukamurella paurometabola
KEGG pathway tpr03030
Class: Genetic Information Processing > Replication and repair

A complex network of interacting proteins and enzymes is required for DNA replication. Generally, DNA replication follows a multistep enzymatic pathway. At the DNA replication fork, a DNA helicase (DnaB or MCM complex) precedes the DNA synthetic machinery and unwinds the duplex parental DNA in cooperation with the SSB or RPA. On the leading strand, replication occurs continuously in a 5 to 3 direction, whereas on the lagging strand, DNA replication occurs discontinuously by synthesis and joining of short Okazaki fragments. In prokaryotes, the leading strand replication apparatus consists of a DNA polymerase (pol III core), a sliding clamp (beta), and a clamp loader (gamma delta complex). The DNA primase (DnaG) is needed to form RNA primers. Normally, during replication of the lagging-strand DNA template, an RNA primer is removed either by an RNase H or by the 5 to 3 exonuclease activity of DNA pol I, and the DNA ligase joins the Okazaki fragments. In eukaryotes, three DNA polymerases (alpha, delta, and epsilon) have been identified. DNA primase forms a permanent complex with DNA polymerase alpha. PCNA and RFC function as a clamp and a clamp loader. FEN 1 and RNase H1 remove the RNA from the Okazaki fragments and DNA ligase I joins the DNA.
